Organism: Zea mays
Source: MapMan bin assignment (PLAZA 5.0)

Genes assigned to this bin (1):
- LOC103634046 (protein FAF-like, chloroplastic)

MapMan bin: Phytohormone action > abscisic acid > perception and signalling > receptor activities > regulatory phosphatase positive regulator (EAR1)
Identifier: 11.1.2.1.3
Parent bin: Phytohormone action > abscisic acid > perception and signalling > receptor activities
